A KEGG organism pathway
Organism: Clavibacter capsici (Prokaryotes > Bacteria > Actinomycetota > Clavibacter)
Derived from the reference map by orthology, which does not show that the pathway is active here.

Reaction sequence 1
1) D-Galactose <=> alpha-D-Galactose (R10619, EC 5.1.3.3). Catalysed by aldose 1-epimerase: AES38_02520, AES38_12135.
2) alpha-D-Galactose => alpha-D-Galactose 1-phosphate. ATP + alpha-D-Galactose <=> ADP + alpha-D-Galactose 1-phosphate (R01092, EC 2.7.1.6). Catalysed by galactokinase: AES38_12150.
3) alpha-D-Galactose 1-phosphate + UDP-glucose <=> UDP-alpha-D-galactose + D-Glucose 1-phosphate. UDP-glucose + alpha-D-Galactose 1-phosphate <=> D-Glucose 1-phosphate + UDP-alpha-D-galactose (R00955, EC 2.7.7.12). Catalysed by UDPglucose--hexose-1-phosphate uridylyltransferase: AES38_12145.
4) UDP-alpha-D-galactose <=> UDP-glucose. UDP-glucose <=> UDP-alpha-D-galactose (R00291, EC 5.1.3.2). Catalysed by UDP-glucose 4-epimerase: AES38_03345, AES38_04615, AES38_04695, AES38_05950.

Further reactions
  UDP-alpha-D-galactose <=> UDP-alpha-D-galactofuranose (R00505, EC 5.4.99.9). Catalysed by UDP-galactopyranose mutase: AES38_04655.
  D-Tagatose 6-phosphate <=> D-Tagatose 1,6-bisphosphate. D-Tagatose 6-phosphate + ATP <=> D-Tagatose 1,6-bisphosphate + ADP (R03236, EC 2.7.1.11). Catalysed by ATP-dependent phosphofructokinase / diphosphate-dependent phosphofructokinase: AES38_02470.
  D-Galactose <=> D-Tagatose (R13545, EC 5.3.1.4). Catalysed by L-arabinose isomerase: AES38_03940.
  Lactose => alpha-D-Glucose + D-Galactose. Lactose + H2O <=> alpha-D-Glucose + D-Galactose (R01678, EC 3.2.1.23). Catalysed by beta-galactosidase: AES38_10305.
  alpha-D-Glucose <=> alpha-D-Glucose 6-phosphate. ATP + alpha-D-Glucose <=> ADP + alpha-D-Glucose 6-phosphate (R01786, EC 2.7.1.2). Catalysed by glucokinase: AES38_10440; glucokinase: AES38_09130.
  Galactan => D-Galactose. Galactan + H2O <=> D-Galactose + Galactan (R01105, EC 3.2.1.23). Catalysed by beta-galactosidase: AES38_10305; beta-galactosidase: AES38_13025.
  alpha-D-Galactosyl-(1->3)-1D-myo-inositol <=> D-Galactose + myo-Inositol. alpha-D-Galactosyl-(1->3)-1D-myo-inositol + H2O <=> myo-Inositol + D-Galactose (R01194, EC 3.2.1.22). Catalysed by alpha-galactosidase: AES38_01225, AES38_15050.
  Raffinose => Sucrose. Raffinose + H2O <=> D-Galactose + Sucrose (R01103, EC 3.2.1.22). Catalysed by alpha-galactosidase: AES38_01225, AES38_15050.
  Sucrose => D-Glucose + D-Fructose. Sucrose + H2O <=> D-Fructose + D-Glucose (R00801, EC 3.2.1.20). Catalysed by alpha-glucosidase: AES38_02835, AES38_13575.
  Melibiose => D-Galactose + D-Glucose. Melibiose + H2O <=> D-Galactose + D-Glucose (R01101, EC 3.2.1.22). Catalysed by alpha-galactosidase: AES38_01225, AES38_15050.
  Stachyose => D-Galactose + Raffinose. Stachyose + H2O <=> Raffinose + D-Galactose (R03634, EC 3.2.1.22). Catalysed by alpha-galactosidase: AES38_01225, AES38_15050.
  D-Gal alpha 1->6D-Gal alpha 1->6D-Glucose => Melibiose + D-Galactose. D-Gal alpha 1->6D-Gal alpha 1->6D-Glucose + H2O <=> D-Galactose + Melibiose (R05549, EC 3.2.1.22). Catalysed by alpha-galactosidase: AES38_01225, AES38_15050.
  D-Glucose 1-phosphate <=> UDP-glucose. UTP + D-Glucose 1-phosphate <=> Diphosphate + UDP-glucose (R00289, EC 2.7.7.9). Catalysed by UTP--glucose-1-phosphate uridylyltransferase: AES38_11795.
  D-Glucose 1-phosphate <=> alpha-D-Glucose 6-phosphate (R00959, EC 5.4.2.2). Catalysed by phosphoglucomutase: AES38_02025.
  3-beta-D-Galactosyl-sn-glycerol <=> Glycerol + D-Galactose. 3-beta-D-Galactosyl-sn-glycerol + H2O <=> D-Galactose + Glycerol (R01104, EC 3.2.1.22). Catalysed by alpha-galactosidase: AES38_01225, AES38_15050.
  Epimelibiose <=> D-Mannose + D-Galactose. Epimelibiose + H2O <=> D-Mannose + D-Galactose (R01329, EC 3.2.1.22). Catalysed by alpha-galactosidase: AES38_01225, AES38_15050.
  Melibiitol <=> D-Sorbitol + D-Galactose. Melibiitol + H2O <=> D-Sorbitol + D-Galactose (R02926, EC 3.2.1.22). Catalysed by alpha-galactosidase: AES38_01225, AES38_15050.

This pathway is Galactose metabolism - Clavibacter capsici.
KEGG pathway ccap00052
Class: Metabolism > Carbohydrate metabolism

Modules complete in this genome
  Galactose degradation, Leloir pathway, galactose => alpha-D-glucose-1P (M00632)
  UDP-Gal biosynthesis, Gal => UDP-Gal (M00554)
  UDP-Galf biosynthesis, UDP-Glc => UDP-Galf (M01004)
